Organism: Candidatus Thermokryptus mobilis. Proteins placed by automatic annotation (unreviewed entries).

Member: triose-phosphate isomerase (EC 5.3.1.1). Genes: tpiA (JGI1_01753, A0A0S4N7W2)
  D-glyceraldehyde 3-phosphate = dihydroxyacetone phosphate [RHEA:18585]

Pathway: gluconeogenesis (carbohydrate biosynthesis) in Candidatus Thermokryptus mobilis.
